L-nicotianamine biosynthesis

Organism: Corchorus capsularis
Source: CcapsularisCyc enzyme list, placed on PMN pathways by enzyme name (computationally predicted pathway/genome database)

Reactions in order:
1. S-adenosyl-L-methionine => 3 H+ + L-nicotianamine + 3 S-methyl-5'-thioadenosine (EC 2.5.1.43; 2.5.1.43-RXN)
   enzyme: nicotianamine synthase, encoded by CCACVL1_09672, CCACVL1_04316, CCACVL1_28569

Genes (3): CCACVL1_09672, CCACVL1_04316, CCACVL1_28569

Identifier: PWY-5957
Synonyms: NA biosynthesis
Pathway class: Secondary Metabolite Biosynthesis
Evidence in the reference record: experimental
References: PMID 14690510

Summary (from the reference record of this pathway):
L-nicotianamine (NA) is ubiquitous throughout the plant kingdom acting as general chelator and is implicated in the maintenance of Fe homeostasis. Several studies have shown that L-nicotianamine is involved in long distance transport of metal ions and is directly associated with the regulation of metal transfer within cells [PMID 12782722]. L-nicotianamine is present in all plant organs but is never secreted out. Thus, NA has a physiological role in iron-trafficking internally [PMID 10069850]. Studies with transgenic Nicotiana tabacum plants have shown that L-nicotianamine affects flower morphogenesis at very low concentrations, normal flower development requires higher NA concentrations. L-nicotianamine and iron are required for normal flower development [PMID 12782722].
